S-adenosyl-L-methionine biosynthesis in Gaeumannomyces tritici R3-111a-1

Class: Amino-acid biosynthesis. Proteins placed by automatic annotation (unreviewed entries).

Sub-pathway: S-adenosyl-L-methionine from L-methionine
Step 1 of 1: methionine adenosyltransferase (EC 2.5.1.6). Genes: 20344626 (J3NSC2)
  L-methionine + ATP + H2O = S-adenosyl-L-methionine + phosphate + diphosphate [RHEA:21080]

Not placed at a step:
Other members. Genes: 20347678 (J3P123)
